One subsystem of AGORA2 Helicobacter canadensis MIT 98 5491, a genome-scale metabolic model of Helicobacter canadensis MIT 98 5491, version 2.01: 17 reactions and 9 genes.
Reactions are grouped by the subsystem they have in other AGORA2 strains.

1. 8-amino-7-oxononanoate synthase, EC 2.3.1.47
   L-alanine + proton + Pimeloyl-CoA <-> 8-Amino-7-oxononanoate + Carbon dioxide + Coenzyme A  (cytoplasm)

2. adenosylmethionine-8-amino-7-oxononanoate transaminase, EC 2.6.1.62
   8-Amino-7-oxononanoate + S-Adenosyl-L-methionine <-> S-Adenosyl-4-methylthio-2-oxobutanoate + 7,8-Diaminononanoate  (cytoplasm)
   Genes: 537970.9.6.peg

3. dethiobiotin synthase, EC 6.3.3.3
   ATP + Carbon dioxide + 7,8-Diaminononanoate -> ADP + Dethiobiotin + 3 proton + hydrogenphosphate  (cytoplasm)
   Genes: 537970.9.1605.peg

4. Biotin synthase, EC 2.8.1.6
   S-Adenosyl-L-methionine + Dethiobiotin + Sulfur -> Biotin + 5-Deoxyadenosine + proton + L-methionine  (cytoplasm)
   Genes: 537970.9.711.peg

5. 8-amino-7-oxononanoate synthase (pimeloyl-ACP), EC 2.3.1.47
   L-alanine + proton + Pimeloyl-ACP <-> 8-Amino-7-oxononanoate + acyl carrier protein + Carbon dioxide  (cytoplasm)
   Genes: 537970.15.peg.1593 or 537970.15.peg.2647

6. biotin-[acetyl-CoA-carboxylase] ligase, irreversible, EC 6.2.1.11, 6.3.4.9, 6.3.4.10, 6.3.4.11, 6.3.4.15
   Biotinyl-5-AMP + Diphosphate -> ATP + Biotin + proton  (cytoplasm)
   Genes: 537970.15.peg.895

7. biotin-carboxyl-carrier-protein:carbon-dioxide ligase (ADP-forming)
   Holocarboxylase (biotin covalent bound to Lys residue of apoC) + ATP + Bicarbonate -> ADP + Carboxybiotin-carboxyl-carrier protein + proton + hydrogenphosphate  (cytoplasm)
   Genes: 537970.15.peg.486 and 537970.15.peg.487 and 537970.15.peg.895

8. Malonyl-CoA methyltransferase BioC, EC 2.1.1.197
   S-Adenosyl-L-methionine + Malonyl-CoA -> S-Adenosyl-L-homocysteine + Malonyl-CoA methyl ester  (cytoplasm)

9. Malonyl-CoA condensation catalyzed by FabH
   proton + Malonyl-[acyl-carrier protein] + Malonyl-CoA methyl ester -> 3-ketoglutaryl-ACP methyl ester + Carbon dioxide + Coenzyme A  (cytoplasm)

10. 3-ketoacyl-ACP-reductase (FabG)
   3-ketoglutaryl-ACP methyl ester + proton + Nicotinamide adenine dinucleotide phosphate - reduced -> 3-hydroxyglutaryl-ACP methyl ester + Nicotinamide adenine dinucleotide phosphate  (cytoplasm)

11. 3-hydroxyacyl-ACP-dehydratase (FabZ)
   3-hydroxyglutaryl-ACP methyl ester -> Enoylglutaryl-ACP methyl ester + Water  (cytoplasm)

12. Enoyl-ACP-reductase (FabI)
   Enoylglutaryl-ACP methyl ester + proton + Nicotinamide adenine dinucleotide phosphate - reduced -> Glutaryl-ACP methyl ester + Nicotinamide adenine dinucleotide phosphate  (cytoplasm)

13. Glutaryl-ACP condensation catalyzed by FabB or FabF
   Glutaryl-ACP methyl ester + proton + Malonyl-[acyl-carrier protein] -> 3-ketopimeloyl-ACP methyl ester + acyl carrier protein + Carbon dioxide  (cytoplasm)

14. 3-ketoacyl-ACP-reductase (FabG)
   3-ketopimeloyl-ACP methyl ester + proton + Nicotinamide adenine dinucleotide phosphate - reduced -> 3-hydroxypimeloyl-ACP methyl ester + Nicotinamide adenine dinucleotide phosphate  (cytoplasm)

15. 3-hydroxyacyl-ACP-dehydratase (FabZ)
   3-hydroxypimeloyl-ACP methyl ester -> Enoylpimeloyl-ACP methyl ester + Water  (cytoplasm)

16. Enoyl-ACP-reductase (FabI)
   Enoylpimeloyl-ACP methyl ester + proton + Nicotinamide adenine dinucleotide phosphate - reduced -> Nicotinamide adenine dinucleotide phosphate + Pimeloyl-ACP methyl ester  (cytoplasm)

17. Cleavage of ester from pimeloyl-ACP methyl ester (BioH), EC 3.1.1.85
   Water + Pimeloyl-ACP methyl ester -> proton + methanol + Pimeloyl-ACP  (cytoplasm)
   Genes: 537970.9.1609_7.peg

Genes: 537970.9.6.peg, 537970.15.peg.1593, 537970.15.peg.2647, 537970.15.peg.895, 537970.15.peg.486, 537970.15.peg.487, 537970.9.711.peg, 537970.9.1605.peg, 537970.9.1609_7.peg

Subsystem: Biotin metabolism